Valine, leucine and isoleucine degradation in Oenococcus kitaharae DSM 17330
Subsystem of EMBL GEMs Oenococcus kitaharae DSM 17330, a genome-scale metabolic model of Oenococcus kitaharae DSM 17330. It holds 3 reactions and 1 gene.
The model file names no subsystems; reactions are grouped by the subsystem or pathway that their identifiers have in BiGG, VMH, KEGG or MetaCyc, so a group may be only a fragment of its pathway.

1. 2 Methylprop 2 enoyl CoA  2 Methylbut 2 enoyl CoA, EC 4.2.1.17
   H2O + Trans-2-Methylbut-2-enoyl-CoA <-> (S)-3-Hydroxy-2-methylbutyryl-CoA  (cytosol)

2. 3 hydroxyacyl CoA dehydrogenase  2 Methylacetoacetyl CoA, EC 1.1.1.35
   NAD+ + (S)-3-Hydroxy-2-methylbutyryl-CoA <-> H+ + NADH + 2-Methyl-3-acetoacetyl-CoA  (cytosol)

3. 2-Methylacetyl-CoA thiolase, EC 2.3.1.9
   CoA + 2-Methyl-3-acetoacetyl-CoA -> Acetyl-CoA + Propanoyl-CoA  (cytosol)
   Genes: OKIT_RS02070 [WP_028291835_1]